Oxidative phosphorylation - Streptomyces broussonetiae
KEGG pathway sbro00190
Organism: Streptomyces broussonetiae (Prokaryotes > Bacteria > Actinomycetota > Streptomyces)
The steps and any description are KEGG's general ones. This genome's genes are matched to them by orthology.
Only part of this genome's gene assignments is listed here.
Class: Metabolism > Energy metabolism

Reactions:
- Succinate + Quinone => Fumarate + Hydroquinone. Quinone + Succinate <=> Hydroquinone + Fumarate (R02164, EC 1.3.5.1). Catalysed by succinate dehydrogenase flavoprotein subunit: sdhA (GQF42_38785); succinate dehydrogenase iron-sulfur subunit: sdhB (GQF42_26835); succinate dehydrogenase cytochrome b subunit: sdhC (GQF42_26850), GQF42_38780.
- Ubiquinone + NADH + H+ => Ubiquinol + NAD+. Ubiquinone + NADH + H+ + 4 H+ <=> Ubiquinol + NAD+ + 4 H+ (R11945, EC 7.1.1.2). Catalysed by NADH-quinone oxidoreductase subunit D: GQF42_25545; NADH-quinone oxidoreductase subunit E: nuoE (GQF42_25550); NADH-quinone oxidoreductase subunit F: nuoF (GQF42_25555); NADH-quinone oxidoreductase subunit K: nuoK (GQF42_25580), nuoK (GQF42_25770); NADH-quinone oxidoreductase subunit L: GQF42_25775.

Other genes on the map:
- GQF42_22575: cytochrome ubiquinol oxidase subunit I [K00425; EC 7.1.1.7]
- GQF42_21595: RNA degradosome polyphosphate kinase [K00937; EC 2.7.4.1]
- atpB (GQF42_29350): F-type H+-transporting ATPase subunit a [K02108]
- GQF42_29360: F0F1 ATP synthase subunit B [K02109]
- atpE (GQF42_29355): F-type H+-transporting ATPase subunit c [K02110]
- atpD (GQF42_29380): F-type H+/Na+-transporting ATPase subunit beta [K02112; EC 7.1.2.2, 7.2.2.1]
- GQF42_42755: ATPase [K02123]
- ctaD (GQF42_13755): cytochrome c oxidase subunit I [K02274; EC 7.1.1.9]
- ctaD (GQF42_23500): cytochrome c oxidase subunit I [K02274; EC 7.1.1.9]
- ctaD (GQF42_39465): cytochrome c oxidase subunit I [K02274; EC 7.1.1.9]
- coxB (GQF42_13760): cytochrome c oxidase subunit II [K02275; EC 7.1.1.9]
- GQF42_13725: Rieske 2Fe-2S domain-containing protein [K03890; EC 7.1.1.8]
- ppk2 (GQF42_04180): polyphosphate kinase [K22468; EC 2.7.4.34]

Modules complete in this genome:
- NADH:quinone oxidoreductase, prokaryotes (M00144)
- Succinate dehydrogenase, prokaryotes (M00149)
- Cytochrome bc1 complex respiratory unit (M00151)
- Cytochrome c oxidase, prokaryotes (M00155)
- F-type ATPase, prokaryotes and chloroplasts (M00157)
